Breast cancer - Macaca mulatta (rhesus monkey)
KEGG pathway mcc05224
Organism: Macaca mulatta (rhesus monkey) (Eukaryotes > Animals > Mammals > Primates)
The steps and any description are KEGG's general ones. This genome's genes are matched to them by orthology.
Class: Human Diseases > Cancer: specific types

Breast cancer is the leading cause of cancer death among women worldwide. The vast majority of breast cancers are carcinomas that originate from cells lining the milk-forming ducts of the mammary gland. The molecular subtypes of breast cancer, which are based on the presence or absence of hormone receptors (estrogen and progesterone subtypes) and human epidermal growth factor receptor-2 (HER2), include: hormone receptor positive and HER2 negative (luminal A subtype), hormone receptor positive and HER2 positive (luminal B subtype), hormone receptor negative and HER2 positive (HER2 positive), and hormone receptor negative and HER2 negative (basal-like or triple-negative breast cancers (TNBCs)). Hormone receptor positive breast cancers are largely driven by the estrogen/ER pathway. In HER2 positive breast tumours, HER2 activates the PI3K/AKT and the RAS/RAF/MAPK pathways, and stimulate cell growth, survival and differentiation. In patients suffering from TNBC, the deregulation of various signalling pathways (Notch and Wnt/beta-catenin), EGFR protein have been confirmed. In the case of breast cancer only 8% of all cancers are hereditary, a phenomenon linked to genetic changes in BRCA1 or BRCA2. Somatic mutations in only three genes (TP53, PIK3CA and GATA3) occurred at >10% incidence across all breast cancers.

## Interactions and regulation (reference wiring, genes placed by orthology)
Estradiol-17beta binds the complex of NCOA1/NCOA3 + FOS/JUN/SP1 + ESR1/ESR2.
ESR1/ESR2 induces expression of CCND1 and MYC.
Estradiol-17beta binds ESR1/ESR2.
Progesterone binds PGR.
Estradiol-17beta binds the complex of NCOA1/NCOA3 + ESR1/ESR2.
Progesterone binds the complex of PGR + NCOA1/NCOA3.
FGF1 group (FGF1, FGF2, FGF6, FGF7, FGF10, FGF16, FGF22, FGF20, FGF3, FGF4, FGF17, FGF9, FGF5, FGF18, FGF8, FGF19, FGF21, FGF23) activates FGFR1.
FGFR1 activates SHC1 group (SHC1, SHC2, SHC3, SHC4) and PIK3CB group (PIK3CB, PIK3CA, PIK3CD, PIK3R3, PIK3R2, PIK3R1).
SHC1 group activates GRB2.
GRB2 activates SOS1/SOS2.
SOS1/SOS2 activates HRAS/KRAS/NRAS.
HRAS/KRAS/NRAS activates ARAF/BRAF/RAF1.
ARAF/BRAF/RAF1 activates MAP2K1/MAP2K2 by phosphorylation.
MAP2K1/MAP2K2 activates MAPK3/MAPK1 by phosphorylation.
PIK3CB group activates Phosphatidylinositol-3,4,5-trisphosphate.
Phosphatidylinositol-3,4,5-trisphosphate activates AKT3/AKT1/AKT2.
AKT3/AKT1/AKT2 indirectly activates MTOR.
MTOR activates RPS6KB2/RPS6KB1.
ERBB2 activates SHC1 group and PIK3CB group.
PTEN inhibits Phosphatidylinositol-3,4,5-trisphosphate by dephosphorylation.
PGR induces expression of WNT1/WNT4 and TNFSF11.
IGF1 activates IGF1R.
IGF1R activates SHC1 group and PIK3CB group.
EGF activates EGFR.
EGFR activates SHC1 group and PIK3CB group.
TP53 has lost its interaction with CDKN1A, GADD45G/GADD45A/GADD45B, BAX, BAK1/114675515 [BAK], DDB2/114672263 [DDB2] and POLK.
The complex of CDK4/CDK6 + CCND1 phosphorylates RB1.
RB1 dissociates from E2F1/E2F2/E2F3.
JAG1/JAG2 activates NOTCH1 group (NOTCH1, NOTCH2, NOTCH3, NOTCH4).
NOTCH1 group induces expression of ERBB2, HES1/HES5, HEY2/HEYL/HEY1 and FLT4.
HES1/HES5 induces expression of CCND1, CDKN1A, MYC, NFKB2 and ERBB2.
HEY2/HEYL/HEY1 induces expression of CCND1, CDKN1A, MYC, NFKB2 and ERBB2.
KIT activates SHC1 group and PIK3CB group.
DLL3/DLL4/DLL1 activates NOTCH1 group.
WNT2 group (WNT2, WNT2B, WNT3, WNT3A, WNT4, WNT5B, WNT5A, WNT6, WNT7B, WNT7A, WNT8B, WNT8A, WNT9B, WNT9A, WNT10A, WNT10B, WNT11, WNT16, WNT1) activates the complex of LRP5/LRP6 + FZD1 group (FZD1, FZD7, FZD2, FZD3, FZD4, FZD8, FZD5, FZD6, FZD10, FZD9).
FZD1 group activates DVL2/DVL3/DVL1.
DVL2/DVL3/DVL1 inhibits GSK3B.
GSK3B inhibits CTNNB1 by phosphorylation.
GSK3B binds AXIN1/AXIN2.
AXIN1/AXIN2 binds APC2/APC.
CTNNB1 binds CSNK1A1/CSNK1A1L.
CTNNB1 activates TCF7 group (TCF7, TCF7L1, TCF7L2, LEF1).
TCF7 group induces expression of MYC and CCND1.
FRAT1/FRAT2 binds DVL2/DVL3/DVL1.

## Genes
ESR1 (613025): estrogen receptor isoform X1 [K08550]
ESR2 (574110): estrogen receptor beta [K08551]
NCOA1 (718524): nuclear receptor coactivator 1 isoform X1 [K09101; EC 2.3.1.48]
NCOA3 (705431): nuclear receptor coactivator 3 isoform X1 [K11256; EC 2.3.1.48]
FOS (702077): proto-oncogene c-Fos [K04379]
JUN (716452): transcription factor AP-1 [K04448]
SP1 (702710): transcription factor Sp1 [K04684]
CCND1 (574320): G1/S-specific cyclin-D1 [K04503]
MYC (694626): myc proto-oncogene protein [K04377]
PGR (613024): progesterone receptor isoform 1 [K08556]
WNT1 (709009): proto-oncogene Wnt-1 [K03209]
WNT4 (707864): protein Wnt-4 isoform X1 [K00408]
TNFSF11 (699955): tumor necrosis factor ligand superfamily member 11 [K05473]
ERBB2 (697573): receptor tyrosine-protein kinase erbB-2 isoform X1 [K05083; EC 2.7.10.1]
FGF1 (705970): fibroblast growth factor 1 [K18496]
FGF2 (574136): fibroblast growth factor 2 [K18497]
FGF6 (710739): fibroblast growth factor 6 [K04358]
FGF7 (574345): fibroblast growth factor 7 precursor [K04358]
FGF10 (701584): fibroblast growth factor 10 precursor [K04358]
FGF16 (705612): fibroblast growth factor 16 [K04358]
FGF22 (702727): fibroblast growth factor 22 precursor [K04358]
FGF20 (701847): fibroblast growth factor 20 [K04358]
FGF3 (708918): fibroblast growth factor 3 precursor [K04358]
FGF4 (709016): fibroblast growth factor 4 [K04358]
FGF17 (706659): fibroblast growth factor 17 precursor [K04358]
FGF9 (721324): fibroblast growth factor 9 [K04358]
FGF5 (695896): fibroblast growth factor 5 isoform X1 [K04358]
FGF18 (702072): fibroblast growth factor 18 [K04358]
FGF8 (722394): fibroblast growth factor 8 [K04358]
FGF19 (709109): fibroblast growth factor 19 [K22603]
FGF21 (718288): fibroblast growth factor 21 [K22429]
FGF23 (710643): fibroblast growth factor 23 precursor [K22428]
FGFR1 (700126): fibroblast growth factor receptor 1 precursor [K04362; EC 2.7.10.1]
IGF1 (698444): insulin-like growth factor I precursor [K05459]
IGF1R (708227): insulin-like growth factor 1 receptor precursor [K05087; EC 2.7.10.1]
EGF (698619): pro-epidermal growth factor isoform X2 [K04357]
EGFR (613027): epidermal growth factor receptor isoform X1 [K04361; EC 2.7.10.1]
KIT (696759): mast/stem cell growth factor receptor Kit precursor [K05091; EC 2.7.10.1]
SHC1 (718982): SHC-transforming protein 1 [K06279]
SHC2 (721021): SHC-transforming protein 2 [K17447]
SHC3 (574275): SHC-transforming protein 3 [K17448]
SHC4 (714611): SHC-transforming protein 4 [K17449]
GRB2 (702041): growth factor receptor-bound protein 2 [K04364]
SOS1 (713777): son of sevenless homolog 1 isoform X1 [K03099]
SOS2 (705601): son of sevenless homolog 2 [K03099]
HRAS (698830): GTPase HRas [K02833]
KRAS (707977): GTPase KRas [K07827]
NRAS (709089): GTPase NRas [K07828]
ARAF (707169): serine/threonine-protein kinase A-Raf [K08845; EC 2.7.11.1]
BRAF (693554): serine/threonine-protein kinase B-raf isoform X1 [K04365; EC 2.7.11.1]
RAF1 (694725): RAF proto-oncogene serine/threonine-protein kinase [K04366; EC 2.7.11.1]
MAP2K1 (710415): dual specificity mitogen-activated protein kinase kinase 1 [K04368; EC 2.7.12.2]
MAP2K2 (721821): dual specificity mitogen-activated protein kinase kinase 2 isoform X1 [K04369; EC 2.7.12.2]
MAPK3 (708938): mitogen-activated protein kinase 3 isoform X1 [K04371; EC 2.7.11.24]
MAPK1 (698569): mitogen-activated protein kinase 1 [K04371; EC 2.7.11.24]
PIK3CB (716098): phosphatidylinositol 4,5-bisphosphate 3-kinase catalytic subunit beta isoform isoform X1 [K00922; EC 2.7.1.153]
PIK3CA (709959): phosphatidylinositol 4,5-bisphosphate 3-kinase catalytic subunit alpha isoform [K00922; EC 2.7.1.153]
PIK3CD (710552): phosphatidylinositol 4,5-bisphosphate 3-kinase catalytic subunit delta isoform isoform X1 [K00922; EC 2.7.1.153]
PIK3R3 (707310): phosphatidylinositol 3-kinase regulatory subunit gamma [K02649]
PIK3R2 (719367): phosphatidylinositol 3-kinase regulatory subunit beta [K02649]
PIK3R1 (698996): phosphatidylinositol 3-kinase regulatory subunit alpha [K02649]
PTEN (705121): phosphatidylinositol 3,4,5-trisphosphate 3-phosphatase and dual-specificity protein phosphatase PTEN [K01110; EC 3.1.3.16, 3.1.3.48, 3.1.3.67]
AKT3 (714717): RAC-gamma serine/threonine-protein kinase [K04456; EC 2.7.11.1]
AKT1 (697747): RAC-alpha serine/threonine-protein kinase [K04456; EC 2.7.11.1]
AKT2 (700591): RAC-beta serine/threonine-protein kinase [K04456; EC 2.7.11.1]
MTOR (106992736): serine/threonine-protein kinase mTOR [K07203; EC 2.7.11.1]
RPS6KB2 (721731): ribosomal protein S6 kinase beta-2 isoform X2 [K04688; EC 2.7.11.1]
RPS6KB1 (711979): ribosomal protein S6 kinase beta-1 isoform X1 [K04688; EC 2.7.11.1]
JAG1 (718580): protein jagged-1 [K06052]
JAG2 (708991): protein jagged-2 isoform X1 [K21635]
DLL3 (697453): LOW QUALITY PROTEIN: delta-like protein 3 [K06051]
DLL4 (704898): delta-like protein 4 [K06051]
DLL1 (714731): delta-like protein 1 [K06051]
NOTCH1 (709947): neurogenic locus notch homolog protein 1 [K02599]
NOTCH2 (713798): neurogenic locus notch homolog protein 2 precursor [K20994]
NOTCH3 (719119): neurogenic locus notch homolog protein 3 [K20995]
NOTCH4 (717323): neurogenic locus notch homolog protein 4 isoform X1 [K20996]
HES1 (707140): transcription factor HES-1 [K06054]
HES5 (694929): transcription factor HES-5 isoform X1 [K06055]
HEY2 (712988): hairy/enhancer-of-split related with YRPW motif protein 2 [K09091]
HEYL (716117): hairy/enhancer-of-split related with YRPW motif-like protein [K09091]
HEY1 (699385): hairy/enhancer-of-split related with YRPW motif protein 1 isoform X1 [K09091]
FLT4 (716412): vascular endothelial growth factor receptor 3 isoform X1 [K05097; EC 2.7.10.1]
CDKN1A (719199): cyclin-dependent kinase inhibitor 1 [K06625]
NFKB2 (714689): nuclear factor NF-kappa-B p100 subunit isoform X1 [K04469]
NFKB2 (114669860): LOW QUALITY PROTEIN: nuclear factor NF-kappa-B p100 subunit [K04469]
WNT2 (704991): protein Wnt-2 precursor [K00182]
WNT2B (705773): protein Wnt-2b [K00182]
WNT3 (716909): proto-oncogene Wnt-3 [K00312]
WNT3A (696200): protein Wnt-3a [K00312]
WNT5B (721685): protein Wnt-5b [K00444]
WNT5A (705692): protein Wnt-5a isoform X2 [K00444]
WNT6 (700573): protein Wnt-6 isoform X1 [K00445]
WNT7B (713864): protein Wnt-7b isoform X2 [K00572]
WNT7A (693419): protein Wnt-7a [K00572]
WNT8B (710242): protein Wnt-8b [K00714]
WNT8A (713764): protein Wnt-8a [K00714]
WNT9B (716877): protein Wnt-9b [K01064]
WNT9A (696326): protein Wnt-9a isoform X1 [K01064]
WNT10A (700692): protein Wnt-10a [K01357]
WNT10B (708906): protein Wnt-10b precursor [K01357]
WNT11 (696845): protein Wnt-11 isoform X2 [K01384]
WNT16 (694069): protein Wnt-16 isoform X1 [K01558]
FZD1 (703942): frizzled-1 [K02432]
FZD7 (703064): frizzled-7 [K02432]
FZD2 (712381): frizzled-2 [K02235]
FZD3 (713839): frizzled-3 precursor [K02329]
FZD4 (704754): frizzled-4 precursor [K02354]
FZD8 (708368): frizzled-8 [K02375]
FZD5 (710796): frizzled-5 [K02375]
FZD6 (694625): frizzled-6 precursor [K02376]
FZD10 (717812): frizzled-10 [K02842]
FZD9 (716392): frizzled-9 [K02842]
LRP5 (721605): low-density lipoprotein receptor-related protein 5 isoform X1 [K03068]
LRP6 (695843): low-density lipoprotein receptor-related protein 6 precursor [K03068]
DVL2 (714381): segment polarity protein dishevelled homolog DVL-2 [K02353]
DVL3 (100423838): segment polarity protein dishevelled homolog DVL-3 isoform X1 [K02353]
DVL1 (705864): segment polarity protein dishevelled homolog DVL-1 isoform X1 [K02353]
FRAT1 (705609): proto-oncogene FRAT1 [K03069]
FRAT2 (705730): GSK-3-binding protein FRAT2 [K03096]
GSK3B (713114): glycogen synthase kinase-3 beta isoform X1 [K03083; EC 2.7.11.26]
AXIN1 (100424087): axin-1 isoform X1 [K02157]
AXIN2 (718566): axin-2 isoform X1 [K04385]
APC2 (707345): adenomatous polyposis coli protein 2 isoform X1 [K02085]
APC (693443): adenomatous polyposis coli protein isoform X1 [K02085]
CTNNB1 (574265): catenin beta-1 [K02105]
CSNK1A1 (710775): casein kinase I isoform alpha [K08957; EC 2.7.11.1]
CSNK1A1L (695190): casein kinase I isoform alpha-like [K08957; EC 2.7.11.1]
TCF7 (710234): transcription factor 7 isoform X3 [K02620]
TCF7L1 (694560): transcription factor 7-like 1 isoform X2 [K04490]
TCF7L2 (701759): transcription factor 7-like 2 isoform X9 [K04491]
LEF1 (695776): lymphoid enhancer-binding factor 1 isoform X3 [K04492]
TP53 (716170): cellular tumor antigen p53 [K04451]
GADD45G (697835): growth arrest and DNA damage-inducible protein GADD45 gamma [K04402]
GADD45A (701054): growth arrest and DNA damage-inducible protein GADD45 alpha [K04402]
GADD45B (711257): growth arrest and DNA damage-inducible protein GADD45 beta [K04402]
BAX (718948): apoptosis regulator BAX [K02159]
BAK1 (706534): bcl-2 homologous antagonist/killer [K14021]
114675515: bcl-2 homologous antagonist/killer-like [K14021]
DDB2 (713813): DNA damage-binding protein 2 [K10140]
114672263: DNA damage-binding protein 2 [K10140]
POLK (705713): DNA polymerase kappa isoform X1 [K03511; EC 2.7.7.7]
CDK4 (715650): cyclin-dependent kinase 4 [K02089; EC 2.7.11.22]
CDK6 (701822): cyclin-dependent kinase 6 [K02091; EC 2.7.11.22]
RB1 (704871): retinoblastoma-associated protein [K06618]
E2F1 (714126): transcription factor E2F1 [K17454]
E2F2 (710200): transcription factor E2F2 [K09389]
E2F3 (713904): transcription factor E2F3 isoform X1 [K06620]
BRCA1 (712634): breast cancer type 1 susceptibility protein homolog [K10605; EC 2.3.2.27]
BRCA2 (721981): LOW QUALITY PROTEIN: breast cancer type 2 susceptibility protein [K08775]

## Compounds on the reference map, across all species
Progesterone; Estradiol-17beta; Phosphatidylinositol-3,4,5-trisphosphate

## Related pathways
Homologous recombination; MAPK signaling pathway; Cell cycle; p53 signaling pathway; PI3K-Akt signaling pathway; Wnt signaling pathway; Notch signaling pathway; Estrogen signaling pathway

## References
Zhang MH et al. Estrogen receptor-positive breast cancer molecular signatures and therapeutic potentials (Review). Biomed Rep 2:41-52 (2014) doi:10.3892/br.2013.187
Dai X et al. Cancer Hallmarks, Biomarkers and Breast Cancer Molecular Subtypes. J Cancer 7:1281-94 (2016) doi:10.7150/jca.13141
Schnitt SJ. Classification and prognosis of invasive breast cancer: from morphology to molecular taxonomy. Mod Pathol 23 Suppl 2:S60-4 (2010) doi:10.1038/modpathol.2010.33
Title Comprehensive molecular portraits of human breast tumours. Nature 490:61-70 (2012) doi:10.1038/nature11412
Eroles P et al. Molecular biology in breast cancer: intrinsic subtypes and signaling pathways. Cancer Treat Rev 38:698-707 (2012) doi:10.1016/j.ctrv.2011.11.005
Karamouzis MV et al. Targeting androgen/estrogen receptors crosstalk in cancer Trends Cancer 2:35-48 (2016) doi:10.1016/j.trecan.2015.12.001
Sharp A and Harper-Wynne C. Treatment of advanced breast cancer (ABC): the expanding landscape of targeted therapies J Cancer Biol Res 2:1036 (2014)
Byler S et al. Genetic and epigenetic aspects of breast cancer progression and therapy. Anticancer Res 34:1071-7 (2014)
Mohamed A et al. Targeted therapy for breast cancer. Am J Pathol 183:1096-112 (2013) doi:10.1016/j.ajpath.2013.07.005
Ellis MJ et al. Whole-genome analysis informs breast cancer response to aromatase inhibition. Nature 486:353-60 (2012) doi:10.1038/nature11143
Ma CX et al. Mechanisms of aromatase inhibitor resistance. Nat Rev Cancer 15:261-75 (2015) doi:10.1038/nrc3920
Butt AJ et al. Downstream targets of growth factor and oestrogen signalling and endocrine resistance: the potential roles of c-Myc, cyclin D1 and cyclin E. Endocr Relat Cancer 12 Suppl 1:S47-59 (2005) doi:10.1677/erc.1.00993
Dasgupta S et al. Nuclear receptor coactivators: master regulators of human health and disease. Annu Rev Med 65:279-92 (2014) doi:10.1146/annurev-med-051812-145316
Brisken C. Progesterone signalling in breast cancer: a neglected hormone coming into the limelight. Nat Rev Cancer 13:385-96 (2013) doi:10.1038/nrc3518
Scarpin KM et al. Progesterone action in human tissues: regulation by progesterone receptor (PR) isoform expression, nuclear positioning and coregulator expression. Nucl Recept Signal 7:e009 (2009) doi:10.1621/nrs.07009
Knutson TP and Lange CA. Tracking progesterone receptor-mediated actions in breast cancer. Pharmacol Ther 142:114-25 (2014) doi:10.1016/j.pharmthera.2013.11.010
Dittrich A et al. The HER2 Signaling Network in Breast Cancer--Like a Spider in its Web. J Mammary Gland Biol Neoplasia 19:253-70 (2014) doi:10.1007/s10911-014-9329-5
Higgins MJ and Baselga J. Targeted therapies for breast cancer. J Clin Invest 121:3797-803 (2011) doi:10.1172/JCI57152
Mukohara T. PI3K mutations in breast cancer: prognostic and therapeutic implications. Breast Cancer (Dove Med Press) 7:111-23 (2015) doi:10.2147/BCTT.S60696
Schneider BP et al. Triple-negative breast cancer: risk factors to potential targets. Clin Cancer Res 14:8010-8 (2008) doi:10.1158/1078-0432.CCR-08-1208
King TD et al. The Wnt/beta-catenin signaling pathway: a potential therapeutic target in the treatment of triple negative breast cancer. J Cell Biochem 113:13-8 (2012) doi:10.1002/jcb.23350
Brown AM. Wnt signaling in breast cancer: have we come full circle? Breast Cancer Res 3:351-5 (2001) doi:10.1186/bcr321
Geyer FC et al. beta-Catenin pathway activation in breast cancer is associated with triple-negative phenotype but not with CTNNB1 mutation. Mod Pathol 24:209-31 (2011) doi:10.1038/modpathol.2010.205
Al-Hussaini H et al. Notch signaling pathway as a therapeutic target in breast cancer. Mol Cancer Ther 10:9-15 (2011) doi:10.1158/1535-7163.MCT-10-0677
Rangel MC et al. Developmental signaling pathways regulating mammary stem cells and contributing to the etiology of triple-negative breast cancer. Breast Cancer Res Treat 156:211-26 (2016) doi:10.1007/s10549-016-3746-7
Jamdade VS et al. Therapeutic targets of triple-negative breast cancer: a review. Br J Pharmacol 172:4228-37 (2015) doi:10.1111/bph.13211
Karamboulas C and Ailles L. Developmental signaling pathways in cancer stem cells of solid tumors. Biochim Biophys Acta 1830:2481-95 (2013) doi:10.1016/j.bbagen.2012.11.008
Ignatiadis M and Sotiriou C. Luminal breast cancer: from biology to treatment. Nat Rev Clin Oncol 10:494-506 (2013) doi:10.1038/nrclinonc.2013.124
Shin SJ et al. Positive expression of insulin-like growth factor-1 receptor is associated with a positive hormone receptor status and a favorable prognosis in breast cancer. J Breast Cancer 17:113-20 (2014) doi:10.4048/jbc.2014.17.2.113
Gasco M et al. The p53 pathway in breast cancer. Breast Cancer Res 4:70-6 (2002) doi:10.1186/bcr426
Narod SA and Foulkes WD. BRCA1 and BRCA2: 1994 and beyond. Nat Rev Cancer 4:665-76 (2004) doi:10.1038/nrc1431
